Pathway: One carbon pool by folate - Artemia franciscana
KEGG pathway afra00670
Organism: Artemia franciscana (Eukaryotes > Animals > other Arthropods > Crustaceans)
Genes are placed on KEGG's reference pathway by orthology. The organism may not use every step.
Only part of this genome's gene assignments is listed here.
Class: Metabolism > Metabolism of cofactors and vitamins

[C1-unit interconversion, eukaryotes (module M00141, complete in this genome)]
1) Tetrahydrofolate <=> 5,10-Methylenetetrahydrofolate. 5,10-Methylenetetrahydrofolate + Glycine + H2O <=> Tetrahydrofolate + L-Serine (R00945, EC 2.1.2.1). Catalysed by glycine hydroxymethyltransferase: 136030105, 136040122.
2) 5,10-Methylenetetrahydrofolate <=> 5,10-Methenyltetrahydrofolate. 5,10-Methylenetetrahydrofolate + NADP+ <=> 5,10-Methenyltetrahydrofolate + NADPH (R01220, EC 1.5.1.5). Catalysed by methylenetetrahydrofolate dehydrogenase (NADP+) / methenyltetrahydrofolate cyclohydrolase / formyltetrahydrofolate synthetase: pug (136026287).
3) 5,10-Methenyltetrahydrofolate <=> 10-Formyltetrahydrofolate. 5,10-Methenyltetrahydrofolate + H2O <=> 10-Formyltetrahydrofolate + H+ (R01655, EC 3.5.4.9). Catalysed by methylenetetrahydrofolate dehydrogenase (NADP+) / methenyltetrahydrofolate cyclohydrolase / formyltetrahydrofolate synthetase: pug.
4) 10-Formyltetrahydrofolate <=> Tetrahydrofolate. Tetrahydrofolate + Formate + ATP <=> ADP + Orthophosphate + 10-Formyltetrahydrofolate (R00943, EC 6.3.4.3). Catalysed by methylenetetrahydrofolate dehydrogenase (NADP+) / methenyltetrahydrofolate cyclohydrolase / formyltetrahydrofolate synthetase: pug.

[Methionine degradation (module M00035, complete in this genome)]
1) L-Methionine => S-Adenosyl-L-methionine. Orthophosphate + Diphosphate + S-Adenosyl-L-methionine <=> ATP + L-Methionine + H2O (R00177, EC 2.5.1.6). Catalysed by S-adenosylmethionine synthetase: 136038791, 136040579, 136041113, 136041444.
2) S-Adenosyl-L-methionine => S-Adenosyl-L-homocysteine. S-Adenosyl-L-methionine + DNA cytosine <=> S-Adenosyl-L-homocysteine + 5-Methylcytosine in DNA (R04858, EC 2.1.1.37). Catalysed by DNA (cytosine-5)-methyltransferase 1: 136042285.
3) S-Adenosyl-L-homocysteine => L-Homocysteine. S-Adenosyl-L-homocysteine + H2O <=> Adenosine + L-Homocysteine (R00192, EC 3.13.2.1). Catalysed by adenosylhomocysteinase: Ahcy (136032684), 136038089.
4) L-Serine + L-Homocysteine => L-Cystathionine. L-Serine + L-Homocysteine <=> L-Cystathionine + H2O (R01290, EC 4.2.1.22). Catalysed by cystathionine beta-synthase: 136029127, 136038896.

[Further reactions]
- L-Cystathionine => L-Cysteine. L-Cystathionine + H2O <=> L-Cysteine + Ammonia + 2-Oxobutanoate (R01001, EC 4.4.1.1). Catalysed by cystathionine gamma-lyase: Cth (136035009), 136035012.
- Betaine aldehyde => Betaine. Betaine aldehyde + NAD+ + H2O <=> Betaine + NADH + 2 H+ (R02565, EC 1.2.1.8). Catalysed by aldehyde dehydrogenase family 7 member A1: Aldh7A1 (136033659).
- Betaine aldehyde => Betaine. Betaine aldehyde + NADP+ + H2O <=> Betaine + NADPH + 2 H+ (R02566, EC 1.2.1.8). Catalysed by aldehyde dehydrogenase family 7 member A1: Aldh7A1.
- 5-Methyltetrahydrofolate <=> Tetrahydrofolate. 5-Methyltetrahydrofolate + L-Homocysteine <=> Tetrahydrofolate + L-Methionine (R00946, EC 2.1.1.13). Catalysed by 5-methyltetrahydrofolate--homocysteine methyltransferase: 136029039.
- Tetrahydrofolate <=> 5,10-Methylenetetrahydrofolate. [Protein]-S8-aminomethyldihydrolipoyllysine + Tetrahydrofolate <=> Dihydrolipoylprotein + 5,10-Methylenetetrahydrofolate + Ammonia (R04125, EC 2.1.2.10). Catalysed by glycine cleavage system T protein (aminomethyltransferase): 136032728.
- 5,10-Methylenetetrahydrofolate => 5-Methyltetrahydrofolate. 5-Methyltetrahydrofolate + NADP+ <=> 5,10-Methylenetetrahydrofolate + NADPH + H+ (R01224, EC 1.5.1.53). Catalysed by methylenetetrahydrofolate reductase (NADPH): 136026694.
- 5,10-Methylenetetrahydrofolate <=> Dihydrofolate. dUMP + 5,10-Methylenetetrahydrofolate <=> Dihydrofolate + dTMP (R02101, EC 2.1.1.45). Catalysed by thymidylate synthase: 136043790.
- Dihydrofolate <=> Tetrahydrofolate. Tetrahydrofolate + NAD+ <=> Dihydrofolate + NADH + H+ (R00936, EC 1.5.1.3). Catalysed by dihydrofolate reductase: Dhfr (136037311).
- Dihydrofolate <=> Tetrahydrofolate. Tetrahydrofolate + NADP+ <=> Dihydrofolate + NADPH + H+ (R00939, EC 1.5.1.3). Catalysed by dihydrofolate reductase: Dhfr.
- 5,10-Methenyltetrahydrofolate => Folinic acid. Folinic acid <=> 5,10-Methenyltetrahydrofolate + H2O (R02300, EC 2.1.2.10). Catalysed by glycine cleavage system T protein (aminomethyltransferase): 136032728.
- Folinic acid => 5,10-Methenyltetrahydrofolate. ATP + Folinic acid + H+ <=> ADP + Orthophosphate + 5,10-Methenyltetrahydrofolate (R02301, EC 6.3.3.2). Catalysed by 5-formyltetrahydrofolate cyclo-ligase: Mthfs (136030099), 136043232.
- 5,10-Methenyltetrahydrofolate <=> 5-Formiminotetrahydrofolate. 5-Formiminotetrahydrofolate + H+ <=> 5,10-Methenyltetrahydrofolate + Ammonia (R02302, EC 4.3.1.4). Catalysed by glutamate formiminotransferase / formiminotetrahydrofolate cyclodeaminase: 136039338.
- 5-Formiminotetrahydrofolate <=> Tetrahydrofolate. 5-Formiminotetrahydrofolate + L-Glutamate <=> Tetrahydrofolate + N-Formimino-L-glutamate (R02287, EC 2.1.2.5). Catalysed by glutamate formiminotransferase / formiminotetrahydrofolate cyclodeaminase: 136039338.
- Folinic acid => Tetrahydrofolate. Folinic acid + L-Glutamate <=> Tetrahydrofolate + N-Formyl-L-glutamate (R03189, EC 2.1.2.5). Catalysed by glutamate formiminotransferase / formiminotetrahydrofolate cyclodeaminase: 136039338.
- Folate => Tetrahydrofolate. Tetrahydrofolate + 2 NAD+ <=> Folate + 2 NADH + 2 H+ (R00937, EC 1.5.1.3). Catalysed by dihydrofolate reductase: Dhfr.
- Folate => Tetrahydrofolate. Tetrahydrofolate + 2 NADP+ <=> Folate + 2 NADPH + 2 H+ (R00940, EC 1.5.1.3). Catalysed by dihydrofolate reductase: Dhfr.
- Folate <=> Dihydrofolate. Dihydrofolate + NAD+ <=> Folate + NADH + H+ (R02235, EC 1.5.1.3). Catalysed by dihydrofolate reductase: Dhfr.
- Folate <=> Dihydrofolate. Dihydrofolate + NADP+ <=> Folate + NADPH + H+ (R02236, EC 1.5.1.3). Catalysed by dihydrofolate reductase: Dhfr.

[Other genes on the map]
- 136032855: glycine dehydrogenase (decarboxylating), mitochondrial-like [K00281; EC 1.4.4.2]
- 136043528: glycine dehydrogenase (decarboxylating), mitochondrial-like isoform X1 [K00281; EC 1.4.4.2]
- 136033182: dihydrolipoyl dehydrogenase, mitochondrial-like [K00382; EC 1.8.1.4]

[Modules complete in this genome]
- Methionine degradation (M00035)
- C1-unit interconversion, eukaryotes (M00141)
- Cysteine biosynthesis, homocysteine + serine => cysteine (M00338)
- Glycine cleavage system (M00621)
